MapMan bin: 13 > 4 > 1
Species: Solanum tuberosum
Database: MapMan bin assignment (Mercator4 v7, UniTato)
Identifier: 13.4.1
Parent bin: DNA damage response > homologous recombination repair (HR)
Child terms with annotated genes: 13 > 4 > 1 > 2 (2); 13 > 4 > 1 > 1 (1)

13 > 4 > 1 > 2 (2):
- Soltu.DM.02G033440
- Soltu.DM.05G002570

13 > 4 > 1 > 1 (1):
Soltu.DM.02G008980
